Starch and sucrose metabolism - Geobacillus icigianus
KEGG pathway gic00500
Organism: Geobacillus icigianus (Prokaryotes > Bacteria > Bacilli > Geobacillus)
Genes are placed on KEGG's reference pathway by orthology. The organism may not use every step.
Only part of this genome's gene assignments is listed here.
Class: Metabolism > Carbohydrate metabolism

Reactions:
* D-Glucose 1-phosphate => UDP-glucose. UTP + D-Glucose 1-phosphate <=> Diphosphate + UDP-glucose (R00289, EC 2.7.7.9). Catalysed by UTP--glucose-1-phosphate uridylyltransferase: galU (ACPVTF_17435), galU (ACPVTF_17990).
